Pathway: Thiamine metabolism - Lactococcus allomyrinae
KEGG pathway lact00730
Organism: Lactococcus allomyrinae (Prokaryotes > Bacteria > Bacilli > Lactococcus)
Derived from the reference map by orthology, which does not show that the pathway is active here.
Class: Metabolism > Metabolism of cofactors and vitamins

Thiamine salvage pathway, HMP/HET => TMP (module M00899, complete in this genome):
1) 5-(2-Hydroxyethyl)-4-methylthiazole => 4-Methyl-5-(2-phosphooxyethyl)thiazole. ATP + 5-(2-Hydroxyethyl)-4-methylthiazole <=> ADP + 4-Methyl-5-(2-phosphooxyethyl)thiazole (R04448, EC 2.7.1.50). Catalysed by hydroxyethylthiazole kinase: D7I46_00470.
2) New starting compound: 4-Amino-5-hydroxymethyl-2-methylpyrimidine => 4-Amino-2-methyl-5-(phosphooxymethyl)pyrimidine. ATP + 4-Amino-5-hydroxymethyl-2-methylpyrimidine <=> ADP + 4-Amino-2-methyl-5-(phosphooxymethyl)pyrimidine (R03471, EC 2.7.1.49). Catalysed by hydroxymethylpyrimidine/phosphomethylpyrimidine kinase: thiD (D7I46_00480).
3) 4-Amino-2-methyl-5-(phosphooxymethyl)pyrimidine => 4-Amino-5-hydroxymethyl-2-methylpyrimidine diphosphate. ATP + 4-Amino-2-methyl-5-(phosphooxymethyl)pyrimidine <=> ADP + 4-Amino-5-hydroxymethyl-2-methylpyrimidine diphosphate (R04509, EC 2.7.4.7). Catalysed by hydroxymethylpyrimidine/phosphomethylpyrimidine kinase: thiD.
4) 4-Amino-5-hydroxymethyl-2-methylpyrimidine diphosphate + 4-Methyl-5-(2-phosphooxyethyl)thiazole => Thiamin monophosphate. 4-Amino-5-hydroxymethyl-2-methylpyrimidine diphosphate + 4-Methyl-5-(2-phosphooxyethyl)thiazole <=> Diphosphate + Thiamin monophosphate (R03223, EC 2.5.1.3). Catalysed by thiamine-phosphate pyrophosphorylase: thiE (D7I46_00485).

Further reactions:
  Adenylyl-[sulfur-carrier protein] => Thiocarboxy-[sulfur-carrier protein]. [Enzyme]-S-sulfanylcysteine + Adenylyl-[sulfur-carrier protein] + Reduced acceptor <=> AMP + Thiocarboxy-[sulfur-carrier protein] + [Enzyme]-cysteine + Acceptor (R07461, EC 2.8.1.4). Catalysed by tRNA uracil 4-sulfurtransferase: thiI (D7I46_12405).
  4-Amino-5-hydroxymethyl-2-methylpyrimidine diphosphate + 2-(2-Carboxy-4-methylthiazol-5-yl)ethyl phosphate => Thiamin monophosphate. 4-Amino-5-hydroxymethyl-2-methylpyrimidine diphosphate + 2-(2-Carboxy-4-methylthiazol-5-yl)ethyl phosphate <=> Thiamin monophosphate + Diphosphate + CO2 (R10712, EC 2.5.1.3). Catalysed by thiamine-phosphate pyrophosphorylase: thiE.
  Thiamin monophosphate => Thiamine. Thiamin monophosphate + H2O <=> Thiamine + Orthophosphate (R02135, EC 3.1.3.100). Catalysed by ribosome biogenesis GTPase / thiamine phosphate phosphatase: rsgA (D7I46_07735).
  Thiamine => Thiamin diphosphate. ATP + Thiamine <=> AMP + Thiamin diphosphate (R00619, EC 2.7.6.2). Catalysed by thiamine pyrophosphokinase: D7I46_07040.
  Thiamin diphosphate => Thiamin monophosphate. Thiamin diphosphate + H2O <=> Thiamin monophosphate + Orthophosphate (R00615, EC 3.6.1.-). Catalysed by ribosome biogenesis GTPase / thiamine phosphate phosphatase: rsgA.
  Thiamin diphosphate => Thiamin triphosphate. Thiamin diphosphate + ADP <=> Thiamin triphosphate + AMP (R11319, EC 2.7.4.3). Catalysed by adenylate kinase: D7I46_08410.
  [Enzyme]-cysteine + L-Cysteine => [Enzyme]-S-sulfanylcysteine. [Enzyme]-cysteine + L-Cysteine <=> [Enzyme]-S-sulfanylcysteine + L-Alanine (R07460, EC 2.8.1.7). Catalysed by cysteine desulfurase: D7I46_07250, D7I46_00025.

Modules complete in this genome:
  Thiamine salvage pathway, HMP/HET => TMP (M00899)
